Folate biosynthesis in Phenylobacterium zucineum HLK1

Genome GCF_000017265.1 (Alphaproteobacteria); 6 of 9 orthologous groups present.

- FolE, GTP cyclohydrolase I (COG0302; EC 3.5.4.16): PHZ_RS02265 (WP_012520979.1, 209 aa), PHZ_RS17295 (WP_041373666.1, 195 aa), PHZ_RS20275 (WP_041374578.1, 191 aa)
  GTP + H2O = 7,8-dihydroneopterin 3'-triphosphate + formate + H(+)
- FolB, Dihydroneopterin aldolase (COG1539; EC 4.1.2.25): PHZ_RS15800 (WP_041373614.1, 122 aa)
  7,8-dihydroneopterin = 6-hydroxymethyl-7,8-dihydropterin + glycolaldehyde
- FolK, 7,8-dihydro-6-hydroxymethylpterin-pyrophosphokinase (COG0801; EC 2.7.6.3): PHZ_RS10365 (WP_012522436.1, 170 aa)
  6-hydroxymethyl-7,8-dihydropterin + ATP = (7,8-dihydropterin-6-yl)methyl diphosphate + AMP + H(+)
- FolP, Dihydropteroate synthase (COG0294; EC 2.5.1.15): PHZ_RS18180 (WP_012523829.1, 274 aa)
  (7,8-dihydropterin-6-yl)methyl diphosphate + 4-aminobenzoate = 7,8-dihydropteroate + diphosphate
- FolC, Folylpolyglutamate synthase/Dihydrofolate synthase (COG0285; EC 6.3.2.12;EC 6.3.2.17): PHZ_RS01075 (WP_012520760.1, 444 aa)
  7,8-dihydropteroate + L-glutamate + ATP = 7,8-dihydrofolate + ADP + phosphate + H(+); (6S)-5,6,7,8-tetrahydrofolyl-(gamma-L-Glu)(n) + L-glutamate + ATP = (6S)-5,6,7,8-tetrahydrofolyl-(gamma-L-Glu)(n+1) + ADP + phosphate + H(+)
- FolA, Dihydrofolate reductase (COG0262; EC 1.5.1.3): PHZ_RS04450 (WP_012521379.1, 172 aa), PHZ_RS07570 (WP_012521935.1, 220 aa)
  (6S)-5,6,7,8-tetrahydrofolate + NADP(+) = 7,8-dihydrofolate + NADPH + H(+)
Not found in this genome: FolE2 (COG1469), NIF3 (COG0327), PhoA (COG1785)
